Organism: Diaminobutyricimonas LJ205, genome GCF_009755725.1 (Actinomycetota); 11 of 16 orthologous groups of one pathway present.

- RsmA, 16S rRNA A1518 and A1519 N6-dimethyltransferase RsmA/KsgA/DIM1 (COG0030; EC 2.1.1.182): GO591_RS11310 (WP_157156909.1, 279 aa)
- RsmB, 16S rRNA C967 or C1407 C5-methylase, RsmB/RsmF family (COG0144; EC 2.1.1.176): GO591_RS06645 (WP_157156097.1, 494 aa)
- RsmC, 16S rRNA G1207 or 23S rRNA G1835 methylase RsmC/RlmG (COG2813; EC 2.1.1.172;EC 2.1.1.174): GO591_RS05285 (WP_157155857.1, 202 aa), GO591_RS14975 (WP_157157553.1, 382 aa)
- RsmD, 16S rRNA G966 N2-methylase RsmD (COG0742; EC 2.1.1.171): GO591_RS09555 (WP_157156604.1, 188 aa)
- RsmE, 16S rRNA U1498 N3-methylase RsmE (COG1385; EC 2.1.1.193): GO591_RS08175 (WP_157156367.1, 240 aa)
- RsmG, 16S rRNA G527 N7-methylase RsmG (COG0357; EC 2.1.1.170): GO591_RS15695 (WP_157157977.1, 209 aa)
- RmsH, 16S rRNA C1402 N4-methylase RsmH (COG0275; EC 2.1.1.199): GO591_RS06065 (WP_157155997.1, 316 aa)
- RsmI, 16S rRNA C1402 (ribose-2'-O) methylase RsmI (COG0313; EC 2.1.1.198): GO591_RS11325 (WP_157156912.1, 269 aa)
- RimM, 16S rRNA maturation factor RimM (COG0806): GO591_RS09295 (WP_157156558.1, 196 aa)
- RsuA, 16S rRNA U516 or 23S rRNA U2605 pseudouridylate synthase RsuA (COG1187; EC 5.4.99.19): GO591_RS05540 (WP_157155900.1, 261 aa)
- YbeY, 16S rRNA maturation RNase YbeY (COG0319): GO591_RS08145 (WP_157156361.1, 153 aa)
Not found in this genome: IMP4 (COG2136), Nop10 (COG2260), Tsr3 (COG2042), GAR1 (COG3277), RlmE (COG0293)

Pathway or system: 16S rRNA modification.
